16bestgem Pythium ultimum: photosynthetic 3-hydroxybutanoate biosynthesis (engineered)
Organism: Globisporangium ultimum
4 reactions and 22 genes.

1. 2-Phospho-D-glycerate hydro-lyase (2PGADEHYDRAT-RXN)
   2-phospho-D-glycerate <-> phosphoenolpyruvate + H2O  (cytosol)
   Genes: (PYU1_T009438) or (PYU1_T007070) or (PYU1_T014663) or (PYU1_T009195)

2. ATP:pyruvate O2-phosphotransferase (PEPDEPHOS-RXN)
   H+ + phosphoenolpyruvate + ADP -> pyruvate + ATP  (cytosol)
   Genes: (PYU1_T001224 and PYU1_T004393) or (PYU1_T000533) or (PYU1_T012732) or (PYU1_T001224) or (PYU1_T004393) or (PYU1_T000468)

3. pyruvate:NAD+ 2-oxidoreductase (CoA-acetylating) (PYRUVDEH-RXN)
   NAD+ + coenzyme A + pyruvate -> CO2 + NADH + acetyl-CoA  (cytosol)
   Genes: (PYU1_T001529) or (PYU1_T014140) or (PYU1_T014202)

4. 2-Phospho-D-glycerate 2,3-phosphomutase (3PGAREARR-RXN)
   2-phospho-D-glycerate <-> 3-phospho-D-glycerate  (cytosol)
   Genes: (PYU1_T000531) or (PYU1_T005981) or (PYU1_T004615) or (PYU1_T008589 and PYU1_T008590 and PYU1_T008588 and PYU1_T001051) or (PYU1_T007593) or (PYU1_T012125) or (PYU1_T003315)

Genes: PYU1_T009438, PYU1_T007070, PYU1_T014663, PYU1_T009195, PYU1_T000531, PYU1_T005981, PYU1_T004615, PYU1_T008589, PYU1_T008590, PYU1_T008588, PYU1_T001051, PYU1_T007593, PYU1_T012125, PYU1_T003315, PYU1_T001224, PYU1_T004393, PYU1_T000533, PYU1_T012732, PYU1_T000468, PYU1_T001529, PYU1_T014140, PYU1_T014202